Organism: Salvia bowleyana
Source: MapMan bin assignment (PLAZA 5.0)

Genes assigned to this bin (2):
- SalBow5G0455
- SalBow6G6064

MapMan bin: Redox homeostasis > ascorbate-based redox regulation > dehydroascorbate reductase (DHAR)
Identifier: 10.5.3
Parent bin: Redox homeostasis > ascorbate-based redox regulation
